D-Amino acid metabolism - Gracilinema caldarium
KEGG pathway scd00470
Organism: Gracilinema caldarium (Prokaryotes > Bacteria > Spirochaetota > Gracilinema)
Derived from the reference map by orthology, which does not show that the pathway is active here.
Class: Metabolism > Metabolism of other amino acids

Reactions
D-Ornithine <=> 5-Amino-2-oxopentanoic acid. D-Ornithine + 2-Oxo acid <=> 5-Amino-2-oxopentanoic acid + D-Amino acid (R02459, EC 2.6.1.21). Catalysed by D-alanine transaminase: Spica_1209.
D-Arginine <=> 5-Guanidino-2-oxopentanoate. D-Arginine + 2-Oxo acid <=> 5-Guanidino-2-oxopentanoate + D-Amino acid (R02924, EC 2.6.1.21). Catalysed by D-alanine transaminase: Spica_1209.
L-Alanine <=> D-Alanine (R00401, EC 5.1.1.1). Catalysed by alanine racemase: Spica_2499.
D-Alanine <=> Pyruvate. D-Alanine + 2-Oxoglutarate <=> Pyruvate + D-Glutamate (R01148, EC 2.6.1.21). Catalysed by D-alanine transaminase: Spica_1209.
D-Alanine => D-Alanyl-D-alanine. ATP + 2 D-Alanine <=> ADP + Orthophosphate + D-Alanyl-D-alanine (R01150, EC 6.3.2.4). Catalysed by D-alanine-D-alanine ligase: Spica_0983.
D-Alanine <=> Pyruvate. D-Amino acid + Pyruvate <=> 2-Oxo acid + D-Alanine (R01344, EC 2.6.1.21). Catalysed by D-alanine transaminase: Spica_1209.
D-Glutamate => UDP-N-acetylmuramoyl-L-alanyl-D-glutamate. ATP + UDP-N-acetylmuramoyl-L-alanine + D-Glutamate <=> ADP + Orthophosphate + UDP-N-acetylmuramoyl-L-alanyl-D-glutamate (R02783, EC 6.3.2.9). Catalysed by UDP-N-acetylmuramoylalanine--D-glutamate ligase: Spica_0978.
L-Glutamate <=> D-Glutamate (R00260, EC 5.1.1.3). Catalysed by glutamate racemase: Spica_1162.
D-Phenylalanine <=> Phenylpyruvate. D-Phenylalanine + 2-Oxoglutarate <=> Phenylpyruvate + D-Glutamate (R01582, EC 2.6.1.21). Catalysed by D-alanine transaminase: Spica_1209.
LL-2,6-Diaminoheptanedioate <=> meso-2,6-Diaminoheptanedioate (R02735, EC 5.1.1.7). Catalysed by diaminopimelate epimerase: Spica_0982.
meso-2,6-Diaminoheptanedioate => L-Lysine. meso-2,6-Diaminoheptanedioate <=> L-Lysine + CO2 (R00451, EC 4.1.1.20). Catalysed by diaminopimelate decarboxylase: Spica_0951.
D-Lysine => 6-Amino-2-oxohexanoate. D-Lysine + 2-Oxo acid <=> 6-Amino-2-oxohexanoate + D-Amino acid (R02851, EC 2.6.1.21). Catalysed by D-alanine transaminase: Spica_1209.
